Organism: Haloterrigena alkaliphila. Proteins placed by automatic annotation (unreviewed entries).

Sub-pathway: 2-hydroxy-3-oxobutyl phosphate from D-ribulose 5-phosphate
Step 1 of 1: 3,4-dihydroxy-2-butanone-4-phosphate synthase (EC 4.1.99.12). Genes: ribB (J0X25_01670, A0A8A2VNJ8)
  D-ribulose 5-phosphate = (2S)-2-hydroxy-3-oxobutyl phosphate + formate + H(+) [RHEA:18457]

Sub-pathway: riboflavin from 2-hydroxy-3-oxobutyl phosphate and 5-amino-6-(D-ribitylamino)uracil
Step 1 of 2: 6,7-dimethyl-8-ribityllumazine synthase (EC 2.5.1.78). Genes: ribH (J0X25_12970, A0A8A2VDI1)
  (2S)-2-hydroxy-3-oxobutyl phosphate + 5-amino-6-(D-ribitylamino)uracil = 6,7-dimethyl-8-(1-D-ribityl)lumazine + phosphate + 2 H2O + H(+) [RHEA:26152]

Pathway: riboflavin biosynthesis (cofactor biosynthesis) in Haloterrigena alkaliphila.
